XMP biosynthesis via de novo pathway in Aurantiacibacter arachoides

Class: Purine metabolism. Proteins placed by automatic annotation (unreviewed entries).

Sub-pathway: XMP from IMP
Step 1 of 1: IMP dehydrogenase (EC 1.1.1.205). Genes: guaB (GRI62_07275, A0A844ZZS9)
  IMP + NAD(+) + H2O = XMP + NADH + H(+) [RHEA:11708]
